Arginine and proline metabolism - Galleria mellonella (greater wax moth)
KEGG pathway gmw00330
Organism: Galleria mellonella (greater wax moth) (Eukaryotes > Animals > Insects > Lepidoptera)
Derived from the reference map by orthology, which does not show that the pathway is active here.
Only part of this genome's gene assignments is listed here.
Class: Metabolism > Amino acid metabolism

Polyamine biosynthesis, arginine => ornithine => putrescine (module M00134, complete in this genome)
1. L-Arginine => L-Ornithine. L-Arginine + H2O <=> L-Ornithine + Urea (R00551, EC 3.5.3.1). Catalysed by arginase: arg (113510429).
2. L-Ornithine => Putrescine. L-Ornithine <=> Putrescine + CO2 (R00670, EC 4.1.1.17). Catalysed by ornithine decarboxylase: 113511219.

Proline biosynthesis, glutamate => proline (module M00015, complete in this genome)
1. L-Glutamate => L-Glutamyl 5-phosphate. ATP + L-Glutamate <=> ADP + L-Glutamyl 5-phosphate (R00239, EC 2.7.2.11). Catalysed by delta-1-pyrroline-5-carboxylate synthetase: P5CS (113509586).
2. L-Glutamyl 5-phosphate => L-Glutamate 5-semialdehyde. L-Glutamate 5-semialdehyde + Orthophosphate + NADP+ <=> L-Glutamyl 5-phosphate + NADPH + H+ (R03313, EC 1.2.1.41). Catalysed by delta-1-pyrroline-5-carboxylate synthetase: P5CS.
3. L-Glutamate 5-semialdehyde <=> (S)-1-Pyrroline-5-carboxylate. L-Glutamate 5-semialdehyde <=> (S)-1-Pyrroline-5-carboxylate + H2O (R03314). Non-enzymatic.
4. (S)-1-Pyrroline-5-carboxylate <=> L-Proline. Reaction R01251.

Proline degradation, proline => glutamate (module M00970, complete in this genome)
1. L-Proline => (S)-1-Pyrroline-5-carboxylate. L-Proline + Quinone <=> (S)-1-Pyrroline-5-carboxylate + Hydroquinone (R01253, EC 1.5.5.2). Catalysed by proline dehydrogenase: slgA (113515031).
2. (S)-1-Pyrroline-5-carboxylate <=> L-Glutamate 5-semialdehyde. L-Glutamate 5-semialdehyde <=> (S)-1-Pyrroline-5-carboxylate + H2O (R03314). Non-enzymatic.
3. L-Glutamate 5-semialdehyde => L-Glutamate. L-Glutamate 5-semialdehyde + NADP+ + H2O <=> L-Glutamate + NADPH + H+ (R13148, EC 1.2.1.88). Catalysed by 1-pyrroline-5-carboxylate dehydrogenase: P5CDh1 (113522813).

Polyamine biosynthesis, arginine => agmatine => putrescine => spermidine (module M00133, partly present)
1. L-Arginine => Agmatine. Reaction R00566.
2. Agmatine => Putrescine. Reaction R01157.
3. New starting compound: S-Adenosyl-L-methionine => S-Adenosylmethioninamine. S-Adenosyl-L-methionine + H+ <=> S-Adenosylmethioninamine + CO2 (R00178, EC 4.1.1.50). Catalysed by S-adenosylmethionine decarboxylase: SamDC (113516045).
4. S-Adenosylmethioninamine + Putrescine => Spermidine. S-Adenosylmethioninamine + Putrescine <=> 5'-Methylthioadenosine + Spermidine (R01920, EC 2.5.1.16). Catalysed by spermidine synthase: SpdS (113522141).

GABA biosynthesis, eukaryotes, putrescine => GABA (module M00135, partly present)
1. Putrescine => N-Acetylputrescine. Reaction R01156.
2. N-Acetylputrescine => N4-Acetylaminobutanal. N-Acetylputrescine + H2O + Oxygen <=> N4-Acetylaminobutanal + Ammonia + Hydrogen peroxide (R04025, EC 1.4.3.4). Catalysed by monoamine oxidase: shps (113510573).
3. N4-Acetylaminobutanal => 4-Acetamidobutanoate. N4-Acetylaminobutanal + NAD+ + H2O <=> 4-Acetamidobutanoate + NADH + H+ (R05050, EC 1.2.1.3). Catalysed by aldehyde dehydrogenase (NAD+): Aldh (113510344), Aldh-III (113521741); aldehyde dehydrogenase family 7 member A1: Aldh7A1 (113517218).
4. 4-Acetamidobutanoate => 4-Aminobutanoate. Reaction R01987.

Further reactions
- L-Ornithine <=> L-Glutamate 5-semialdehyde. L-Ornithine + 2-Oxoglutarate <=> L-Glutamate 5-semialdehyde + L-Glutamate (R00667, EC 2.6.1.13). Catalysed by ornithine--oxo-acid transaminase: Oat (113518105).
- L-Arginine => L-Arginine phosphate. ATP + L-Arginine <=> ADP + L-Arginine phosphate (R00554, EC 2.7.3.3). Catalysed by arginine kinase: AK (113515798).
- 4-Aminobutanoate => Homocarnosine. Homocarnosine + H2O <=> 4-Aminobutanoate + L-Histidine (R01992, EC 3.4.13.18). Catalysed by cytosolic nonspecific dipeptidase: Cndp2 (113522953).
- 4-Aminobutyraldehyde => 4-Aminobutanoate. 4-Aminobutyraldehyde + NADP+ + H2O <=> 4-Aminobutanoate + NADPH + H+ (R01986, EC 1.2.1.3). Catalysed by aldehyde dehydrogenase (NAD+): Aldh, Aldh-III; aldehyde dehydrogenase family 7 member A1: Aldh7A1.
- 4-Aminobutyraldehyde => 4-Aminobutanoate. 4-Aminobutyraldehyde + NAD+ + H2O <=> 4-Aminobutanoate + NADH + H+ (R02549, EC 1.2.1.3). Catalysed by aldehyde dehydrogenase (NAD+): Aldh, Aldh-III; aldehyde dehydrogenase family 7 member A1: Aldh7A1.
- S-Adenosylmethioninamine + Spermidine => Spermine. S-Adenosylmethioninamine + Spermidine <=> 5'-Methylthioadenosine + Spermine (R02869, EC 2.5.1.22). Catalysed by spermine synthase: Sms (113511480).
- L-Glutamate 5-semialdehyde => L-Glutamate. L-Glutamate 5-semialdehyde + NAD+ + H2O <=> L-Glutamate + NADH + H+ (R00245, EC 1.2.1.88). Catalysed by 1-pyrroline-5-carboxylate dehydrogenase: P5CDh1.
- (S)-1-Pyrroline-5-carboxylate => L-Glutamate. (S)-1-Pyrroline-5-carboxylate + NAD+ + 2 H2O <=> L-Glutamate + NADH + H+ (R00707, EC 1.2.1.88). Catalysed by 1-pyrroline-5-carboxylate dehydrogenase: P5CDh1.
- L-Proline => Hydroxyproline. L-Proline + 2-Oxoglutarate + Oxygen <=> Hydroxyproline + Succinate + CO2 (R01252, EC 1.14.11.2). Catalysed by prolyl 4-hydroxylase: PH4alphaEFB (113512376).
- L-4-Hydroxyglutamate semialdehyde => L-erythro-4-Hydroxyglutamate. L-erythro-4-Hydroxyglutamate + NADH + H+ <=> L-4-Hydroxyglutamate semialdehyde + NAD+ + H2O (R05051, EC 1.2.1.88). Catalysed by 1-pyrroline-5-carboxylate dehydrogenase: P5CDh1.
- L-erythro-4-Hydroxyglutamate => (4R)-4-Hydroxy-2-oxoglutarate. L-erythro-4-Hydroxyglutamate + 2-Oxoglutarate <=> (4R)-4-Hydroxy-2-oxoglutarate + L-Glutamate (R05052, EC 2.6.1.1). Catalysed by aspartate aminotransferase, cytoplasmic: Got1 (113514139); aspartate aminotransferase, mitochondrial: 128201484.
- L-1-Pyrroline-3-hydroxy-5-carboxylate => L-erythro-4-Hydroxyglutamate. L-1-Pyrroline-3-hydroxy-5-carboxylate + NAD+ + 2 H2O <=> L-erythro-4-Hydroxyglutamate + NADH + H+ (R04444, EC 1.2.1.88). Catalysed by 1-pyrroline-5-carboxylate dehydrogenase: P5CDh1.
- L-1-Pyrroline-3-hydroxy-5-carboxylate => L-erythro-4-Hydroxyglutamate. L-1-Pyrroline-3-hydroxy-5-carboxylate + NADP+ + 2 H2O <=> L-erythro-4-Hydroxyglutamate + NADPH + H+ (R04445, EC 1.2.1.88). Catalysed by 1-pyrroline-5-carboxylate dehydrogenase: P5CDh1.
- D-Proline => 1-Pyrroline-2-carboxylate. D-Proline + Oxygen <=> 1-Pyrroline-2-carboxylate + Hydrogen peroxide (R02894, EC 1.4.3.3). Catalysed by D-amino-acid oxidase: Daao2 (113510609).
- Peptide => L-Proline. Peptide + H2O <=> L-Proline + Peptide (R00135, EC 3.4.11.5). Catalysed by cytosol aminopeptidase: S-Lap (113516951).

Modules complete in this genome
- Polyamine biosynthesis, arginine => ornithine => putrescine (M00134)
- Proline biosynthesis, glutamate => proline (M00015)
- Proline degradation, proline => glutamate (M00970)
- Proline metabolism (M00972)
